# Mitophagy - animal - Seriola dumerili (greater amberjack)
KEGG pathway sdu04137
Organism: Seriola dumerili (greater amberjack) (Eukaryotes > Animals > Fishes > other Teleostei)
Genes are placed on KEGG's reference pathway by orthology. The organism may not use every step.
Class: Cellular Processes > Transport and catabolism

Interactions and regulation (reference wiring, genes placed by orthology):
- amfra/111218000 [AMFR] activates the complex of uba52 group (uba52, rps27a, ubb, 111228782 [RP-L40e]) + mfn1 group (mfn1, mfn1a, mfn2, rhot1a, rhot1b, rhot2, fkbp16, fkbp8, tomm70) by ubiquitination.
- smurf1/smurf2/111236290 [SMURF] activates the complex of uba52 group + mfn1 group by ubiquitination.
- traf2a/traf2b/111217845 [TRAF2] activates the complex of uba52 group + mfn1 group by ubiquitination.
- marchf5/marchf5l activates the complex of uba52 group + mfn1 group by ubiquitination.
- ambra1b activates pink1 and huwe1.
- pink1 activates bcl2l1/111221542 [BCL2L1] by phosphorylation.
- bcl2l1/111221542 [BCL2L1] inhibits pgam5.
- pgam5 inhibits fundc1/111222705 [FUNDC1] by dephosphorylation.
- fundc1/111222705 [FUNDC1] binds gabarap group (gabarap, gabarapl2, map1lc3a, map1lc3cl, map1lc3c, 111224855 [GABARAP], zgc:92606, 111225231 [MAP1LC]).
- huwe1 activates the complex of uba52 group + mfn1 group by ubiquitination.
- The complex of pink1 + tomm40l/tomm40/si:dkey-71l1.1 + tomm70 + tomm20a/tomm20b + tomm7 activates siah1, arih1 and becn1.
- The complex of pink1 + tomm40l/tomm40/si:dkey-71l1.1 + tomm70 + tomm20a/tomm20b + tomm7 activates prkn by phosphorylation.
- arih1 activates the complex of uba52 group + mfn1 group by ubiquitination.
- siah1 activates the complex of uba52 group + mfn1 group by ubiquitination.
- prkn activates the complex of uba52 group + mfn1 group by ubiquitination.
- prkn inhibits mfn2.
- mfn2 binds opa1.
- mul2/mul3/mul1 activates the complex of uba52 group + mfn1 group by ubiquitination.
- tbk1 activates sqstm1, calcoco2 and optn by phosphorylation.
- calcoco2 binds gabarap group.
- sqstm1 binds gabarap group.
- optn binds gabarap group.
- usp8 activates prkn.
- usp15 inhibits mfn1 group.
- mfn1 group binds tax1bp1a/tax1bp1b, sqstm1, calcoco2, optn and nbr1a/nbr1b.
- tax1bp1a/tax1bp1b binds gabarap group.
- nbr1a/nbr1b binds gabarap group.
- usp30 inhibits mfn1 group.
- csnk2a2b group (csnk2a2b, csnk2b, 111221676 [CSNK2A], 111221678 [CSNK2A], 111223575 [CSNK2A], 111234054 [CSNK2A], 111234029 [CSNK2B]) inhibits fundc1/111222705 [FUNDC1] by phosphorylation.
- src/111233537 [SRC] inhibits fundc1/111222705 [FUNDC1] by phosphorylation.
- ulk1a/ulk1b activates fundc1/111222705 [FUNDC1], bnip4/zgc:73226 and bnip3la/bnip3lb by phosphorylation.
- bnip3la/bnip3lb binds gabarap group.
- bnip4/zgc:73226 binds gabarap group.
- eif2ak3 activates eif2s1b by phosphorylation.
- eif2s1b activates atf4a/atf4b.
- atf4a/atf4b induces expression of prkn.
- hrasa group (hrasa, kras, mrasa, rras, rras2, zgc:55558) indirectly activates hif1al/epas1a/hif1aa.
- hif1al/epas1a/hif1aa induces expression of bnip4/zgc:73226 and bnip3la/bnip3lb.
- mapk8b group (mapk8b, mapk9, mapk10, mapk8a) activates jun by phosphorylation.
- e2f1 induces expression of bnip4/zgc:73226.
- rela represses expression of bnip4/zgc:73226.
- bcl2l13 binds gabarap group.
- fkbp16/fkbp8 binds gabarap group.
- mul2/mul3/mul1 binds gabarap group.
- samm50l/samm50 binds gabarap group.
- phb2b binds gabarap group.
- nlrx1 binds gabarap group.
- mtx2/mtx3/111233690 [MTX] binds gabarap group.
- sp1 induces expression of bnip3la/bnip3lb.
- tp53 induces expression of bnip3la/bnip3lb.
- The complex of mon1a/111222850 [MON1] + ccz1 activates rab7a/si:dkey-13a21.4/111221715 [RAB7A].
- prkn indirectly activates mitfa/111238175 [MITF], tfeb and tfe3b/tfe3a.
- fis1 activates tbc1d15/tbc1d17/si:dkey-238d18.4.
- tbc1d15/tbc1d17/si:dkey-238d18.4 activates rab7a/si:dkey-13a21.4/111221715 [RAB7A].

Genes:
- hrasa (111228382): GTPase HRas [K02833]
- uba52 (111217001): ubiquitin-60S ribosomal protein L40 [K02927]
- 111228782: ubiquitin-large subunit ribosomal protein L40e [K02927]
- rps27a (111224188): ubiquitin-40S ribosomal protein S27a isoform X1 [K02977]
- 111221676: casein kinase II subunit alpha [K03097; EC 2.7.11.1]
- 111221678: casein kinase II subunit alpha-like [K03097; EC 2.7.11.1]
- csnk2a2b (111222485): casein kinase II subunit alpha' isoform X1 [K03097; EC 2.7.11.1]
- 111223575: casein kinase II subunit alpha'-like [K03097; EC 2.7.11.1]
- 111234054: casein kinase II subunit alpha-like [K03097; EC 2.7.11.1]
- csnk2b (111223428): casein kinase II subunit beta [K03115]
- 111234029: casein kinase II subunit beta [K03115]
- 111217845: TNF receptor-associated factor 2-like [K03173; EC 2.3.2.27]
- traf2a (111229789): TNF receptor-associated factor 2-like [K03173; EC 2.3.2.27]
- traf2b (111240026): TNF receptor-associated factor 2-like isoform X1 [K03173; EC 2.3.2.27]
- eif2s1b (111235659): eukaryotic translation initiation factor 2 subunit 1 [K03237]
- atf4a (111216707): cyclic AMP-dependent transcription factor ATF-4-like isoform X1 [K04374]
- atf4b (111230364): cyclic AMP-dependent transcription factor ATF-4-like [K04374]
- mapk8b (111219534): mitogen-activated protein kinase 8-like [K04440; EC 2.7.11.24]
- mapk9 (111226417): mitogen-activated protein kinase 9-like [K04440; EC 2.7.11.24]
- mapk10 (111234720): mitogen-activated protein kinase 10 isoform X1 [K04440; EC 2.7.11.24]
- mapk8a (111235092): mitogen-activated protein kinase 8-like isoform X1 [K04440; EC 2.7.11.24]
- jun (111228982): transcription factor AP-1 [K04448]
- jun (111231968): transcription factor AP-1-like isoform X1 [K04448]
- tp53 (111233015): cellular tumor antigen p53-like isoform X1 [K04451]
- siah1 (111225259): E3 ubiquitin-protein ligase SIAH1 isoform X1 [K04506; EC 2.3.2.27]
- prkn (111223871): E3 ubiquitin-protein ligase parkin isoform X1 [K04556; EC 2.3.2.31]
- 111221542: bcl-2-like protein 1 [K04570]
- bcl2l1 (111234723): bcl-2-like protein 1 [K04570]
- smurf1 (111230348): E3 ubiquitin-protein ligase SMURF1 [K04678; EC 2.3.2.26]
- 111236290: E3 ubiquitin-protein ligase SMURF2-like [K04678; EC 2.3.2.26]
- smurf2 (111238083): E3 ubiquitin-protein ligase SMURF2 [K04678; EC 2.3.2.26]
- sp1 (111224016): transcription factor Sp1 [K04684]
- rela (111226894): transcription factor p65 isoform X1 [K04735]
- tbk1 (111229518): serine/threonine-protein kinase TBK1 isoform X1 [K05410; EC 2.7.11.10]
- pink1 (111235113): serine/threonine-protein kinase PINK1, mitochondrial [K05688; EC 2.7.11.1]
- 111233537: proto-oncogene tyrosine-protein kinase Src-like isoform X1 [K05704; EC 2.7.10.2]
- src (111235128): proto-oncogene tyrosine-protein kinase Src isoform X1 [K05704; EC 2.7.10.2]
- mfn2 (111219020): mitofusin 2 [K06030; EC 3.6.5.-]
- samm50l (111225024): sorting and assembly machinery component 50 homolog [K07277]
- samm50 (111229689): sorting and assembly machinery component 50 homolog A isoform X1 [K07277]
- kras (111228455): GTPase KRas isoform X1 [K07827]
- zgc:55558 (111230220): GTPase HRas-like [K07827]
- rras (111227963): ras-related protein R-Ras [K07830]
- rras2 (111236562): ras-related protein R-Ras2 [K07830]
- mrasa (111218153): ras-related protein M-Ras [K07831]
- rhot1a (111226981): mitochondrial Rho GTPase 1-A isoform X1 [K07870; EC 3.6.5.-]
- rhot1b (111237674): mitochondrial Rho GTPase 1-A-like isoform X1 [K07870; EC 3.6.5.-]
- rhot2 (111219933): mitochondrial Rho GTPase 2 [K07871; EC 3.6.5.-]
- rab5aa (111223299): ras-related protein Rab-5A [K07887]
- rab5ab (111236892): ras-related protein Rab-5A [K07887]
- rab5b (111218236): ras-related protein Rab-5B-like [K07888]
- rab5c (111217644): ras-related protein Rab-5C [K07889]
- 111220140: ras-related protein Rab-5C-like [K07889]
- si:dkey-13a21.4 (111221504): ras-related protein rab7-like [K07897; EC 3.6.5.2]
- rab7a (111221645): ras-related protein rab7-like [K07897; EC 3.6.5.2]
- 111221715: ras-related protein rab7 isoform X1 [K07897; EC 3.6.5.2]
- hif1al (111216921): hypoxia-inducible factor 3-alpha-like [K08268]
- epas1a (111220260): endothelial PAS domain-containing protein 1 [K08268]
- hif1aa (111225342): LOW QUALITY PROTEIN: hypoxia-inducible factor 1-alpha [K08268]
- becn1 (111219708): beclin-1 [K08334]
- 111224855: GABA(A) receptor-associated protein [K08341]
- zgc:92606 (111230109): GABA(A) receptor-associated protein [K08341]
- gabarap (111233024): gamma-aminobutyric acid receptor-associated protein [K08341]
- gabarapl2 (111238835): GABA(A) receptor-associated protein [K08341]
- ubb (111222381): polyubiquitin-C [K08770]
- ubb (111224261): ubiquitin B/C [K08770]
- eif2ak3 (111226127): eukaryotic translation initiation factor 2-alpha kinase 3 [K08860; EC 2.7.11.1]
- tfe3b (111221707): transcription factor E3-like [K09105]
- tfe3a (111235414): transcription factor E3-like [K09105]
- foxo3a (111226193): forkhead box protein O3-like [K09408]
- foxo3b (111236596): forkhead box protein O3 [K09408]
- mitfa (111221523): microphthalmia-associated transcription factor-like [K09455]
- 111238175: microphthalmia-associated transcription factor-like isoform X1 [K09455]
- fkbp16 (111228362): peptidyl-prolyl cis-trans isomerase FKBP8-like [K09574; EC 5.2.1.8]
- fkbp8 (111232228): peptidyl-prolyl cis-trans isomerase FKBP8 [K09574; EC 5.2.1.8]
- map1lc3a (111219463): microtubule-associated proteins 1A/1B light chain 3A [K10435]
- 111225231: microtubule-associated proteins 1A\/1B light chain 3B [K10435]
- map1lc3cl (111232381): microtubule-associated proteins 1A\/1B light chain 3C-like [K10435]
- map1lc3c (111232964): microtubule-associated proteins 1A/1B light chain 3C [K10435]
- huwe1 (111219149): E3 ubiquitin-protein ligase HUWE1 [K10592; EC 2.3.2.26]
- 111218000: E3 ubiquitin-protein ligase AMFR-like [K10636; EC 2.3.2.36]
- amfra (111236032): E3 ubiquitin-protein ligase AMFR-like [K10636; EC 2.3.2.36]
- marchf5 (111220629): E3 ubiquitin-protein ligase MARCH5 isoform X1 [K10660; EC 2.3.2.27]
- marchf5l (111224264): E3 ubiquitin-protein ligase MARCH5-like isoform X1 [K10660; EC 2.3.2.27]
- tomm40l (111230604): mitochondrial import receptor subunit TOM40 homolog [K11518]
- si:dkey-71l1.1 (111234450): mitochondrial import receptor subunit TOM40B-like [K11518]
- tomm40 (111236059): mitochondrial import receptor subunit TOM40 homolog [K11518]
- usp8 (111224611): ubiquitin carboxyl-terminal hydrolase 8 [K11839; EC 3.4.19.12]
- usp30 (111228957): ubiquitin carboxyl-terminal hydrolase 30 isoform X1 [K11851; EC 3.4.19.12]
- arih1 (111228727): E3 ubiquitin-protein ligase ARIH1 [K11968; EC 2.3.2.31]
- nlrx1 (111235148): NLR family member X1 [K12653]
- zgc:136908 (111229268): transitional endoplasmic reticulum ATPase-like [K13525]
- vcp (111231660): transitional endoplasmic reticulum ATPase [K13525]
- sqstm1 (111233501): sequestosome-1 isoform X1 [K14381]
- bnip4 (111235195): BCL2/adenovirus E1B 19 kDa protein-interacting protein 3 [K15464]
- zgc:73226 (111239883): BCL2\/adenovirus E1B 19 kDa protein-interacting protein 3-like [K15464]
- bnip3la (111231609): BCL2\/adenovirus E1B 19 kDa protein-interacting protein 3-like [K15465]
- bnip3lb (111238475): BCL2\/adenovirus E1B 19 kDa protein-interacting protein 3-like [K15465]
- bcl2l13 (111225213): Bcl-2-like protein 13 [K15485]
- tfeb (111221652): transcription factor EB-like isoform X1 [K15590]
- pgam5 (111227659): serine/threonine-protein phosphatase PGAM5, mitochondrial isoform X1 [K15637; EC 3.1.3.16]
- mul2 (111229093): mitochondrial ubiquitin ligase activator of nfkb 1-A-like [K15688; EC 2.3.2.27]
- mul3 (111229130): mitochondrial ubiquitin ligase activator of nfkb 1-A-like [K15688; EC 2.3.2.27]
- mul1 (111235027): mitochondrial ubiquitin ligase activator of NFKB 1 [K15688; EC 2.3.2.27]
- opa1 (111233708): dynamin-like 120 kDa protein, mitochondrial [K17079; EC 3.6.5.5]
- phb2b (111238450): prohibitin-2-like [K17081]
- e2f1 (111230697): transcription factor E2F1 [K17454]
- tomm70 (111226403): mitochondrial import receptor subunit TOM70 [K17768]
- tomm20a (111220645): mitochondrial import receptor subunit TOM20 homolog [K17770]
- tomm20b (111232948): mitochondrial import receptor subunit TOM20 homolog [K17770]
- tomm7 (111223244): mitochondrial import receptor subunit TOM7 homolog [K17771]
- mtx2 (111227391): metaxin [K17776]
- mtx3 (111229703): metaxin [K17776]
- 111233690: metaxin [K17776]
- atg9a (111225869): autophagy-related protein 9A [K17907]
- atg9b (111230994): autophagy-related protein 9 [K17907]
- fis1 (111235634): mitochondrial fission 1 protein [K17969]
- ambra1b (111233714): activating molecule in BECN1-regulated autophagy protein 1 isoform X1 [K17985]
- 111222705: FUN14 domain-containing protein 1 [K17986]
- fundc1 (111237948): FUN14 domain-containing protein 1 [K17986]
- nbr1a (111219998): next to BRCA1 gene 1 protein [K17987]
- nbr1b (111236255): next to BRCA1 gene 1 protein [K17987]
- tbc1d17 (111217576): TBC1 domain family member 17 [K19945]
- optn (111225058): optineurin [K19946]
- tbc1d15 (111233721): TBC1 domain family member 15 [K20168]
- si:dkey-238d18.4 (111234020): TBC1 domain family member 15 [K20168]
- mon1a (111221771): vacuolar fusion protein MON1 [K20195]
- 111222850: vacuolar fusion protein MON1 [K20195]
- usp15 (111224652): ubiquitin carboxyl-terminal hydrolase 15 isoform X1 [K21343; EC 3.4.19.12]
- tax1bp1a (111223177): Tax1-binding protein 1 [K21347]
- tax1bp1b (111238800): Tax1-binding protein 1 [K21347]
- calcoco2 (111219974): calcium-binding and coiled-coil domain-containing protein 2 isoform X1 [K21348]
- mfn1 (111216294): mitofusin 1 [K21356; EC 3.6.5.-]
- mfn1a (111237326): mitofusin 1 [K21356; EC 3.6.5.-]
- ulk1a (111231860): serine/threonine-protein kinase ULK1-like isoform X1 [K21357; EC 2.7.11.1]
- ulk1b (111233068): serine/threonine-protein kinase ULK1 isoform X1 [K21357; EC 2.7.11.1]
- ccz1 (111219788): vacuolar fusion protein CCZ1, animal type [K27045]
